IMP biosynthesis via de novo pathway in Salisediminibacterium halotolerans

Class: Purine metabolism. Proteins placed by automatic annotation (unreviewed entries).

Sub-pathway: IMP from 5-formamido-1-(5-phospho-D-ribosyl)imidazole-4-carboxamide
Step 1 of 1: IMP cyclohydrolase (EC 3.5.4.10); phosphoribosylaminoimidazolecarboxamide formyltransferase (EC 2.1.2.3). Genes: purH (SAMN05444126_12414, A0A1H9VVE3)
  IMP + H2O = 5-formamido-1-(5-phospho-D-ribosyl)imidazole-4-carboxamide [RHEA:18445]
  (6R)-10-formyltetrahydrofolate + 5-amino-1-(5-phospho-beta-D-ribosyl)imidazole-4-carboxamide = 5-formamido-1-(5-phospho-D-ribosyl)imidazole-4-carboxamide + (6S)-5,6,7,8-tetrahydrofolate [RHEA:22192]

Sub-pathway: N(1)-(5-phospho-D-ribosyl)glycinamide from 5-phospho-alpha-D-ribose 1-diphosphate
Step 1 of 2: amidophosphoribosyltransferase (EC 2.4.2.14). Genes: purF (SAMN05444126_12411, A0A1H9VUQ0)
  5-phospho-beta-D-ribosylamine + L-glutamate + diphosphate = 5-phospho-alpha-D-ribose 1-diphosphate + L-glutamine + H2O [RHEA:14905]
Step 2 of 2: phosphoribosylamine--glycine ligase (EC 6.3.4.13). Genes: purD (SAMN05444126_12415, A0A1H9VUY2)
  5-phospho-beta-D-ribosylamine + glycine + ATP = N(1)-(5-phospho-beta-D-ribosyl)glycinamide + ADP + phosphate + H(+) [RHEA:17453]

Sub-pathway: N(2)-formyl-N(1)-(5-phospho-D-ribosyl)glycinamide from N(1)-(5-phospho-D-ribosyl)glycinamide (10-formyl THF route)
Step 1 of 1: phosphoribosylglycinamide formyltransferase 1 (EC 2.1.2.2). Genes: purN (SAMN05444126_12413, A0A1H9VV14)
  N(1)-(5-phospho-beta-D-ribosyl)glycinamide + (6R)-10-formyltetrahydrofolate = N(2)-formyl-N(1)-(5-phospho-beta-D-ribosyl)glycinamide + (6S)-5,6,7,8-tetrahydrofolate + H(+) [RHEA:15053]

Sub-pathway: 5-amino-1-(5-phospho-D-ribosyl)imidazole from N(2)-formyl-N(1)-(5-phospho-D-ribosyl)glycinamide
Step 1 of 2: phosphoribosylformylglycinamidine synthase (EC 6.3.5.3). Genes: purL (SAMN05444126_12410, A0A1H9VUV5), purS (SAMN05444126_1248, A0A1H9VUY0)
  N(2)-formyl-N(1)-(5-phospho-beta-D-ribosyl)glycinamide + L-glutamine + ATP + H2O = 2-formamido-N(1)-(5-O-phospho-beta-D-ribosyl)acetamidine + L-glutamate + ADP + phosphate + H(+) [RHEA:17129]
Step 1 of 2: phosphoribosylformylglycinamidine synthase (EC 6.3.5.3); glutaminase (EC 3.5.1.2). Genes: purQ (SAMN05444126_1249, A0A1H9VUL5)
  N(2)-formyl-N(1)-(5-phospho-beta-D-ribosyl)glycinamide + L-glutamine + ATP + H2O = 2-formamido-N(1)-(5-O-phospho-beta-D-ribosyl)acetamidine + L-glutamate + ADP + phosphate + H(+) [RHEA:17129]
  L-glutamine + H2O = L-glutamate + NH4(+) [RHEA:15889]
Step 2 of 2: phosphoribosylformylglycinamidine cyclo-ligase (EC 6.3.3.1). Genes: purM (SAMN05444126_12412, A0A1H9VUR9)
  2-formamido-N(1)-(5-O-phospho-beta-D-ribosyl)acetamidine + ATP = 5-amino-1-(5-phospho-beta-D-ribosyl)imidazole + ADP + phosphate + H(+) [RHEA:23032]

Sub-pathway: 5-amino-1-(5-phospho-D-ribosyl)imidazole-4-carboxylate from 5-amino-1-(5-phospho-D-ribosyl)imidazole (N5-CAIR route)
Step 1 of 2: 5-(carboxyamino)imidazole ribonucleotide synthase (EC 6.3.4.18). Genes: purK (SAMN05444126_1245, A0A1H9VUS8)
  5-amino-1-(5-phospho-beta-D-ribosyl)imidazole + hydrogencarbonate + ATP = 5-carboxyamino-1-(5-phospho-D-ribosyl)imidazole + ADP + phosphate + 2 H(+) [RHEA:19317]
Step 2 of 2: 5-(carboxyamino)imidazole ribonucleotide mutase (EC 5.4.99.18). Genes: purE (SAMN05444126_1244, A0A1H9VUJ2)
  5-carboxyamino-1-(5-phospho-D-ribosyl)imidazole + H(+) = 5-amino-1-(5-phospho-D-ribosyl)imidazole-4-carboxylate [RHEA:13193]

Sub-pathway: 5-amino-1-(5-phospho-D-ribosyl)imidazole-4-carboxamide from 5-amino-1-(5-phospho-D-ribosyl)imidazole-4-carboxylate
Step 1 of 2: phosphoribosylaminoimidazolesuccinocarboxamide synthase (EC 6.3.2.6). Genes: purC (SAMN05444126_1247, A0A1H9VVK6)
  5-amino-1-(5-phospho-D-ribosyl)imidazole-4-carboxylate + L-aspartate + ATP = (2S)-2-[5-amino-1-(5-phospho-beta-D-ribosyl)imidazole-4-carboxamido]succinate + ADP + phosphate + 2 H(+) [RHEA:22628]
Step 2 of 2: adenylosuccinate lyase (EC 4.3.2.2). Genes: SAMN05444126_1246 (A0A1H9VUY5)
  N(6)-(1,2-dicarboxyethyl)-AMP = fumarate + AMP [RHEA:16853]
  (2S)-2-[5-amino-1-(5-phospho-beta-D-ribosyl)imidazole-4-carboxamido]succinate = 5-amino-1-(5-phospho-beta-D-ribosyl)imidazole-4-carboxamide + fumarate [RHEA:23920]
